Dimethylallyl diphosphate biosynthesis in Penicillium flavigenum

Class: Isoprenoid biosynthesis. Proteins placed by automatic annotation (unreviewed entries).

Sub-pathway: dimethylallyl diphosphate from isopentenyl diphosphate
Step 1 of 1: isopentenyl-diphosphate Delta-isomerase (EC 5.3.3.2). Genes: PENFLA_c017G09702 (A0A1V6T2V7)
  isopentenyl diphosphate = dimethylallyl diphosphate [RHEA:23284]
